L-valine degradation in Phyllobacterium brassicacearum

Class: Amino-acid degradation. Proteins placed by automatic annotation (unreviewed entries).

Member: 3-hydroxyisobutyrate dehydrogenase (EC 1.1.1.31). Genes: mmsB (CU102_06030, A0A2P7BTL3)
  3-hydroxy-2-methylpropanoate + NAD(+) = 2-methyl-3-oxopropanoate + NADH + H(+) [RHEA:17681]
